One subsystem of 2754695.3 (emmamglass/ProbioticsAndWomensHealth), a genome-scale metabolic model of Microvirga mediterraneensis: 12 reactions and 38 genes.
The model file names no subsystems; reactions are grouped by the subsystem or pathway that their identifiers have in BiGG, VMH, KEGG or MetaCyc, so a group may be only a fragment of its pathway.
Identifiers like miv:C4E04_01630 are KEGG genes, often of other species, which seem to stand in for this genome's matching genes.

reaction | equation | compartment | EC | gene rule | PMID
primary_alcohol:NAD+ oxidoreductase | 1-Alcohol + NAD <-> RCHO + NADH + H+ | cytosol | 1.1.1.1, 1.1.1.71 | miv:C4E04_01630 or bts:Btus_1061 or trb:HB776_05105 or rle:pRL100135 or reh:H16_B1699 or moc:BB934_11055 or cdq:BOQ54_08710 or oan:Oant_3883 or cpi:Cpin_5047 or sli:Slin_4200 or moc:BB934_06655 or nen:NCHU2750_03280 or pact:CA264_20025 | -
Aldehyde:NAD+ oxidoreductase | H2O + NAD + RCHO <-> Fatty acid + NADH + 2 H+ | cytosol | 1.2.1.3, 1.2.1.5 | moc:BB934_22530 or moc:BB934_10685 or ote:Oter_1695 or rfr:Rfer_1025 or cnc:CNE_BB1p05400 or bxe:Bxe_A0172 | -
Acetyl-Coa C-Acyltransferase, Putative / 3-Ketoacyl-Coa Thiolase, Putative | 2 Acetyl-CoA <-> CoA + Acetoacetyl-CoA | cytosol | 2.3.1.9 | moc:BB934_07645 or moc:BB934_14245 or moc:BB934_14880 | -
Long-Chain-3-Hydroxyacyl-Coa Dehydrogenase | NAD + (S)-3-Hydroxybutyryl-CoA <-> NADH + H+ + Acetoacetyl-CoA | cytosol | 1.1.1.211, 1.1.1.35 | sclo:SCLO_2000770 or cbw:RR42_s3042 or moc:BB934_15620 or moc:BB934_07640 | -
Butanoyl-CoA:oxygen 2-oxidoreductase | FAD + Butyryl-CoA <-> Crotonyl-CoA + FADH2 | cytosol | 1.3.3.6, 1.3.8.1, 1.3.99.- | moc:BB934_20045 or rpt:Rpal_0885 or bmb:BruAb1_1314 or moc:BB934_05705 or eke:EK0264_13625 or fnu:FN1424 | -
Probable Enoyl-Coa Hydratase/Isomerase | Crotonyl-CoA + H2O <-> (S)-3-Hydroxybutyryl-CoA | cytosol | 4.2.1.-, 4.2.1.17, 4.2.1.55 | moc:BB934_11470 or dex:HWD60_13890 or rbm:TEF_02205 or msd:MYSTI_03118 or moc:BB934_07640 or moc:BB934_26925 | -
(S)-3-Hydroxybutanoyl-CoA 3-epimerase | (S)-3-Hydroxybutyryl-CoA <-> (R)-3-Hydroxybutanoyl-CoA | cytosol | 5.1.2.3 | moc:BB934_07640 | -
Glutaryl-CoA:(acceptor) 2,3-oxidoreductase (decarboxylating) | FAD + H+ + Glutaryl-CoA <-> CO2 + Crotonyl-CoA + FADH2 | cytosol | 1.3.99.7 | moc:BB934_10450 | -
Lauroyl-CoA:(acceptor) 2,3-oxidoreductase | FADH2 + (2E)-Dodecenoyl-CoA -> Lauroyl-CoA + FAD | cytosol | 1.3.3.6, 1.3.99.-, 1.3.99.13 | moc:BB934_20045 or rpt:Rpal_0885 or moc:BB934_05705 or eke:EK0264_13625 | -
Octanoyl-CoA:oxygen 2-oxidoreductase | FADH2 + (2E)-Octenoyl-CoA -> Octanoyl-CoA + FAD | cytosol | 1.3.3.6, 1.3.99.-, 1.3.99.13 | moc:BB934_20045 or rpt:Rpal_0885 or moc:BB934_05705 or eke:EK0264_13625 | -
Decanoyl-CoA:(acceptor) 2,3-oxidoreductase | FADH2 + (2E)-Decenoyl-CoA -> Decanoyl-CoA + FAD | cytosol | 1.3.3.6, 1.3.99.-, 1.3.99.13 | moc:BB934_20045 or rpt:Rpal_0885 or moc:BB934_05705 or eke:EK0264_13625 | -
Hexanoyl-CoA:(acceptor) 2,3-oxidoreductase | FADH2 + (2E)-Hexenoyl-CoA -> FAD + Hexanoyl-CoA | cytosol | 1.3.3.6, 1.3.8.1, 1.3.99.- | - | -

Subsystem: Fatty Acid Degradation